One subsystem of AGORA2 Cloacibacterium normanense DSM 15886, a genome-scale metabolic model of Cloacibacterium normanense DSM 15886, version 2.01: 3 reactions and 4 genes.

- NG,NG-Dimethyl-L-arginine + Water <-> L-citrulline + Dimethylamine in the cytosol. NG,NG-Dimethyl-L-arginine dimethylamidohydrolase (EC 3.5.3.18), encoded by BLT24_RS09470.
- Nicotinamide adenine dinucleotide phosphate + Protein dithiol <-> proton + Nicotinamide adenine dinucleotide phosphate - reduced + Protein disulfide in the cytosol. NADPH protein-disulfide oxidoreductase, encoded by BLT24_RS09225.
- Water + Peptide-L-methionine + Oxidized thioredoxin <-> Peptide-L-methionine (R)-S-oxide + Reduced thioredoxin in the cytosol. Peptide-methionine thioredoxin-disulfide S-oxidoreductase, encoded by BLT24_RS02675 or BLT24_RS12635.

Subsystem: Others